Pyridoxal 5'-phosphate salvage in Mycolicibacterium mucogenicum DSM 44124

Class: Cofactor metabolism. Proteins placed by automatic annotation (unreviewed entries).

Sub-pathway: pyridoxal 5'-phosphate from pyridoxine 5'-phosphate
Step 1 of 1: pyridoxal 5'-phosphate synthase (EC 1.4.3.5). Genes: pdxH (C1S78_003575, A0A8E4W3I2)
  pyridoxine 5'-phosphate + O2 = pyridoxal 5'-phosphate + H2O2 [RHEA:15149]
  pyridoxamine 5'-phosphate + O2 + H2O = pyridoxal 5'-phosphate + H2O2 + NH4(+) [RHEA:15817]
